Peptide metabolism in Bifidobacterium bifidum ERR1022335
Subsystem of AGORA2 Bifidobacterium bifidum ERR1022335, a genome-scale metabolic model of Bifidobacterium bifidum ERR1022335, version 2.01. It holds 18 reactions and 3 genes.

- L-alanyl-L-aspartate + H2O ⇌ L-alanine + L-aspartate in the cytosol. Hydrolysis of L-alanyl-L-aspartate (EC 3.4.11.23), encoded by ERR1022335.contigs.RAST.CDS.478 or ERR1022335.contigs.RAST.CDS.1629 or ERR1022335.contigs.RAST.CDS.339 or ERR1022335.contigs.RAST.CDS.339. MetaNetX MNXR63966.
- L-alanyl-L-glutamine + H2O ⇌ L-alanine + L-glutamine in the cytosol. Hydrolysis of L-alanyl-L-glutamine (EC 3.4.11.23), encoded by ERR1022335.contigs.RAST.CDS.478 or ERR1022335.contigs.RAST.CDS.1629 or ERR1022335.contigs.RAST.CDS.339 or ERR1022335.contigs.RAST.CDS.339. MetaNetX MNXR63967.
- L-alanyl-L-glutamate + H2O ⇌ L-alanine + L-glutamate in the cytosol. Hydrolysis of L-alanyl-L-glutamate (EC 3.4.11.23), encoded by ERR1022335.contigs.RAST.CDS.478 or ERR1022335.contigs.RAST.CDS.1629 or ERR1022335.contigs.RAST.CDS.339 or ERR1022335.contigs.RAST.CDS.339. MetaNetX MNXR46338.
- L-alanylglycine + H2O ⇌ L-alanine + Glycine in the cytosol. Hydrolysis of L-alanylglycine (EC 3.4.11.23), encoded by ERR1022335.contigs.RAST.CDS.478 or ERR1022335.contigs.RAST.CDS.1629 or ERR1022335.contigs.RAST.CDS.339 or ERR1022335.contigs.RAST.CDS.339. MetaNetX MNXR63968.
- L-alanyl-L-histidine + H2O ⇌ L-alanine + L-histidine in the cytosol. Hydrolysis of L-alanyl-L-histidine (EC 3.4.11.23), encoded by ERR1022335.contigs.RAST.CDS.478 or ERR1022335.contigs.RAST.CDS.1629 or ERR1022335.contigs.RAST.CDS.339 or ERR1022335.contigs.RAST.CDS.339. MetaNetX MNXR63969.
- L-alanyl-L-leucine + H2O ⇌ L-alanine + L-leucine in the cytosol. Hydrolysis of L-alanyl-L-leucine (EC 3.4.11.23), encoded by ERR1022335.contigs.RAST.CDS.478 or ERR1022335.contigs.RAST.CDS.1629 or ERR1022335.contigs.RAST.CDS.339 or ERR1022335.contigs.RAST.CDS.339. MetaNetX MNXR14387.
- L-alanyl-L-threonine + H2O ⇌ L-alanine + L-threonine in the cytosol. Hydrolysis of L-alanyl-L-threonine (EC 3.4.11.23), encoded by ERR1022335.contigs.RAST.CDS.478 or ERR1022335.contigs.RAST.CDS.1629 or ERR1022335.contigs.RAST.CDS.339 or ERR1022335.contigs.RAST.CDS.339. MetaNetX MNXR80879.
- H2O + L-methionyl-L-alanine ⇌ L-alanine + L-methionine in the cytosol. Hydrolysis of L-methionyl-L-alanine (EC 3.4.11.23), encoded by ERR1022335.contigs.RAST.CDS.478 or ERR1022335.contigs.RAST.CDS.1629 or ERR1022335.contigs.RAST.CDS.339 or ERR1022335.contigs.RAST.CDS.339. MetaNetX MNXR80876.
- Glycyl-L-methionine + H2O ⇌ Glycine + L-methionine in the cytosol. Hydrolysis of Glycyl-L-methionine (EC 3.4.11.23), encoded by ERR1022335.contigs.RAST.CDS.478 or ERR1022335.contigs.RAST.CDS.1629 or ERR1022335.contigs.RAST.CDS.339 or ERR1022335.contigs.RAST.CDS.339. MetaNetX MNXR63965.
- Glycyl-L-asparagine + H2O ⇌ L-asparagine + Glycine in the cytosol. Hydrolysis of Glycyl-L-asparagine (EC 3.4.11.23), encoded by ERR1022335.contigs.RAST.CDS.478 or ERR1022335.contigs.RAST.CDS.1629 or ERR1022335.contigs.RAST.CDS.339 or ERR1022335.contigs.RAST.CDS.339. MetaNetX MNXR63971.
- Glycyl-L-aspartate + H2O ⇌ L-aspartate + Glycine in the cytosol. Hydrolysis of Glycyl-L-aspartate (EC 3.4.11.23), encoded by ERR1022335.contigs.RAST.CDS.478 or ERR1022335.contigs.RAST.CDS.1629 or ERR1022335.contigs.RAST.CDS.339 or ERR1022335.contigs.RAST.CDS.339. MetaNetX MNXR63975.
- Glycyl-L-glutamine + H2O ⇌ L-glutamine + Glycine in the cytosol. Hydrolysis of Glycyl-L-glutamine (EC 3.4.11.23), encoded by ERR1022335.contigs.RAST.CDS.478 or ERR1022335.contigs.RAST.CDS.1629 or ERR1022335.contigs.RAST.CDS.339 or ERR1022335.contigs.RAST.CDS.339. MetaNetX MNXR63972.
- Glycyl-L-glutamate + H2O ⇌ L-glutamate + Glycine in the cytosol. Hydrolysis of Glycyl-L-glutamate (EC 3.4.11.23), encoded by ERR1022335.contigs.RAST.CDS.478 or ERR1022335.contigs.RAST.CDS.1629 or ERR1022335.contigs.RAST.CDS.339 or ERR1022335.contigs.RAST.CDS.339. MetaNetX MNXR63973.
- Glycylleucine + H2O ⇌ Glycine + L-leucine in the cytosol. Hydrolysis of Glycylleucine (EC 3.4.11.2), encoded by ERR1022335.contigs.RAST.CDS.478 or ERR1022335.contigs.RAST.CDS.1629 or ERR1022335.contigs.RAST.CDS.339 or ERR1022335.contigs.RAST.CDS.339. MetaNetX MNXR100349.
- Glycylphenylalanine + H2O ⇌ Glycine + L-phenylalanine in the cytosol. Hydrolysis of Glycylphenylalanine (EC 3.4.11.2), encoded by ERR1022335.contigs.RAST.CDS.478 or ERR1022335.contigs.RAST.CDS.1629 or ERR1022335.contigs.RAST.CDS.339 or ERR1022335.contigs.RAST.CDS.339. MetaNetX MNXR100357.
- Glycylproline + H2O ⇌ Glycine + L-proline in the cytosol. Hydrolysis of Prolylglycine (EC 3.4.13.18), encoded by ERR1022335.contigs.RAST.CDS.478 or ERR1022335.contigs.RAST.CDS.1629 or ERR1022335.contigs.RAST.CDS.339 or ERR1022335.contigs.RAST.CDS.339. MetaNetX MNXR100360.
- Glycyl-L-tyrosine + H2O ⇌ Glycine + L-tyrosine in the cytosol. Hydrolysis of Glycyl-L-tyrosine (EC 3.4.11.23), encoded by ERR1022335.contigs.RAST.CDS.478 or ERR1022335.contigs.RAST.CDS.1629 or ERR1022335.contigs.RAST.CDS.339 or ERR1022335.contigs.RAST.CDS.339. MetaNetX MNXR29607.
- Gly-Cys + H2O → L-cysteine + Glycine in the cytosol. Gly-Cys aminopeptidase, encoded by ERR1022335.contigs.RAST.CDS.478 or ERR1022335.contigs.RAST.CDS.1629 or ERR1022335.contigs.RAST.CDS.339 or ERR1022335.contigs.RAST.CDS.339. MetaNetX MNXR29604.

Genes: ERR1022335.contigs.RAST.CDS.478, ERR1022335.contigs.RAST.CDS.1629, ERR1022335.contigs.RAST.CDS.339